One subsystem of EMBL GEMs Thalassospira mesophila JCM 18969, a genome-scale metabolic model of Thalassospira mesophila JCM 18969: 103 reactions and 107 genes.
The model file names no subsystems; reactions are grouped by the subsystem or pathway that their identifiers have in BiGG, VMH, KEGG or MetaCyc, so a group may be only a fragment of its pathway.

reaction | equation | compartment | EC | gene rule | PMID
2-dehydro-D-gluconate reductase (NADH) | H+ + Nicotinamide adenine dinucleotide - reduced + 2-Dehydro-D-gluconate => D-Gluconate + Nicotinamide adenine dinucleotide | cytosol | - | WP_085584475.1 | -
5-dehydro-D-gluconate reductase | 5-Dehydro-D-gluconate + H+ + Nicotinamide adenine dinucleotide phosphate - reduced <=> D-Gluconate + Nicotinamide adenine dinucleotide phosphate | cytosol | 1.1.1.69 | WP_085585637.1 | -
Gluconokinase | ATP + D-Gluconate => 6-Phospho-D-gluconate + ADP + H+ | cytosol | 2.7.1.12 | WP_085580646.1 | -
2-dehydro-D-gluconate reductase (NADPH) | H+ + Nicotinamide adenine dinucleotide phosphate - reduced + 2-Dehydro-D-gluconate => D-Gluconate + Nicotinamide adenine dinucleotide phosphate | cytosol | 1.1.1.215 | WP_085584475.1 | -
Arabinose-5-phosphate isomerase | D-Ribulose 5-phosphate <=> D-Arabinose 5-phosphate | cytosol | 5.3.1.13 | WP_085578618.1 or WP_085582643.1 | -
N-acetylmuramate 6-phosphate hydrolase | N-acetylmuramate 6-phosphate + H2O => N-Acetyl-D-glucosamine 6-phosphate + D-Lactate | cytosol | 4.2.1.126 | WP_085582982.1 | -
N-acetylglucosamine-6-phosphate deacetylase | N-Acetyl-D-glucosamine 6-phosphate + H2O => Acetate + D-Glucosamine 6-phosphate | cytosol | 3.5.1.25 | WP_085582974.1 | -
Glucosamine-6-phosphate deaminase | D-Glucosamine 6-phosphate + H2O => D-Fructose 6-phosphate + Ammonium | cytosol | 3.5.99.6 | WP_085585138.1 | -
Mannose-6-phosphate isomerase | D-Mannose 6-phosphate <=> D-Fructose 6-phosphate | cytosol | 5.3.1.8 | WP_085580921.1 | -
N-acetylmannosamine 6-phosphate epimerase | N-Acetyl-D-mannosamine 6-phosphate <=> N-Acetyl-D-glucosamine 6-phosphate | cytosol | 5.1.3.9 | - | -
Alcohol dehydrogenase (glycerol) | D-Glyceraldehyde + H+ + Nicotinamide adenine dinucleotide - reduced <=> Glycerol + Nicotinamide adenine dinucleotide | cytosol | 1.1.1.72 | WP_085579218.1 or WP_085586157.1 | -
Glycerol kinase | ATP + Glycerol => ADP + Glycerol 3-phosphate + H+ | cytosol | 2.7.1.30 | WP_085583916.1 | -
Glycerol-3-phosphate dehydrogenase (NADP) | Glycerol 3-phosphate + Nicotinamide adenine dinucleotide phosphate <=> Dihydroxyacetone phosphate + H+ + Nicotinamide adenine dinucleotide phosphate - reduced | cytosol | 1.1.1.94 | WP_085578930.1 | -
Alkaline phosphatase | Dihydroxyacetone phosphate + H2O => Dihydroxyacetone + Phosphate | cytosol | 3.1.3.2 | WP_085582228.1 | -
Rhamnulose-1-phosphate aldolase | L-Rhamnulose 1-phosphate <=> Dihydroxyacetone phosphate + L-Lactaldehyde | cytosol | 4.1.2.19 | - | -
Tagatose-bisphosphate aldolase | D-Tagatose 1,6-biphosphate <=> Dihydroxyacetone phosphate + Glyceraldehyde 3-phosphate | cytosol | 4.1.2.40 | - | -
2-dehydro-3-deoxy-6-phosphogalactonate aldolase | 2-Dehydro-3-deoxy-D-galactonate 6-phosphate <=> Glyceraldehyde 3-phosphate + Pyruvate | cytosol | 4.1.2.55 | WP_085586027.1 | -
Lactaldehyde dehydrogenase | H2O + L-Lactaldehyde + Nicotinamide adenine dinucleotide => 2 H+ + L-Lactate + Nicotinamide adenine dinucleotide - reduced | cytosol | 1.2.1.22 | WP_085583172.1 or WP_085585864.1 | -
Lacaldehyde reductase (S-propane-1,2-diol forming) | H+ + L-Lactaldehyde + Nicotinamide adenine dinucleotide - reduced <=> (S)-Propane-1,2-diol + Nicotinamide adenine dinucleotide | cytosol | 1.1.1.77 | WP_085585621.1 or WP_085586157.1 | -
Glycerol-3-phosphatase | Glycerol 3-phosphate + H2O => Glycerol + Phosphate | cytosol | 3.1.3.21 | WP_085582483.1 | -
Alcohol dehydrogenase (butanol) | Nicotinamide adenine dinucleotide + Butanol <=> Butanal + H+ + Nicotinamide adenine dinucleotide - reduced | cytosol | 1.1.1, 1.1.1.- | WP_085586157.1 | -
Aldehyde dehydrogenase (butanal, NAD) | Butanal + H2O + Nicotinamide adenine dinucleotide => Butyrate (n-C4:0) + 2 H+ + Nicotinamide adenine dinucleotide - reduced | cytosol | - | WP_085583172.1 | -
Aldehyde dehydrogenase (propanal, NADP) | H2O + Nicotinamide adenine dinucleotide phosphate + Propanal => 2 H+ + Nicotinamide adenine dinucleotide phosphate - reduced + Propionate (n-C3:0) | cytosol | - | WP_085585864.1 | -
Acetate-CoA ligase (ADP-forming) | ATP + Coenzyme A + Propionate (n-C3:0) => ADP + Phosphate + Propanoyl-CoA | cytosol | 6.2.1.13 | WP_085584423.1 | -
Pyruvate synthase | 2-Oxobutanoate + Coenzyme A + Ferredoxin (oxidized form 4:2) <=> CO2 + H+ + Propanoyl-CoA + Ferredoxin (reduced form 4:2) | cytosol | - | - | -
Propanoyl-CoA: succinate CoA-transferase | Propanoyl-CoA + Succinate => Propionate (n-C3:0) + Succinyl-CoA | cytosol | 2.8.3.1 | WP_085584901.1 | -
Methylmalonyl-CoA mutase | Succinyl-CoA => (S)-Methylmalonyl-CoA | cytosol | - | WP_085579422.1 | -
Methylmalonyl-CoA epimerase | (R)-Methylmalonyl-CoA <=> (S)-Methylmalonyl-CoA | cytosol | 5.1.99.1 | WP_085583315.1 | -
Methylmalonyl-CoA mutase | Succinyl-CoA => (R)-Methylmalonyl-CoA | cytosol | 5.4.99.2 | WP_085579422.1 or WP_085580579.1 or (WP_085579252.1 and WP_085579254.1) | -
Allantoate amidohydrolase | Allantoate + 2 H+ + 2 H2O => CO2 + 2 Ammonium + (-)-Ureidoglycolate | cytosol | 3.5.3.9 | WP_085585677.1 | -
Altronate hydrolase | D-Altronate => 2-Dehydro-3-deoxy-D-gluconate + H2O | cytosol | 4.2.1.7 | - | -
2-dehydro-3-deoxygluconokinase | 2-Dehydro-3-deoxy-D-gluconate + ATP => 2-Dehydro-3-deoxy-D-gluconate 6-phosphate + ADP + H+ | cytosol | 2.7.1.45 | WP_085583487.1 | -
N-acetyl-D-mannosamine kinase | N-Acetyl-D-mannosamine + ATP => N-Acetyl-D-mannosamine 6-phosphate + ADP + H+ | cytosol | 2.7.1.60 | WP_085584590.1 | -
L-fucose isomerase | D Arabinose <=> D-Ribulose | cytosol | 5.3.1.3 | WP_085578571.1 | -
Arginine deiminase | L-Arginine + H2O => L-Citrulline + Ammonium | cytosol | 3.5.3.6 | WP_085584726.1 | -
3,5-cyclic-nucleotide phosphodiesterase | H2O + Cyclic diguanosine monophosphate => H+ + 5-Phosphoguanylyl(3->5)guanosine | cytosol | - | WP_085579273.1 or WP_085579870.1 or WP_085579904.1 or WP_085580966.1 or WP_085582319.1 or WP_085583092.1 or WP_085586429.1 | -
Cytidine hydrolase | Cytidine + H2O => Cytosine + D-Ribose | cytosol | 3.2.2.8 | WP_085586389.1 | -
Ribokinase | ATP + D-Ribose => ADP + H+ + Alpha-D-Ribose 5-phosphate | cytosol | 2.7.1.15 | WP_085582269.1 or WP_085586153.1 | -
Phosphopentomutase | Alpha-D-Ribose 1-phosphate <=> Alpha-D-Ribose 5-phosphate | cytosol | 5.4.2, 5.4.2.2, 5.4.2.7 | WP_085583028.1 or WP_085584076.1 | -
Deoxyribokinase | ATP + Deoxyribose => 2-Deoxy-D-ribose 5-phosphate + ADP + H+ | cytosol | 2.7.1.15 | WP_085585641.1 | -
Deoxyribose-phosphate aldolase | 2-Deoxy-D-ribose 5-phosphate => Acetaldehyde + Glyceraldehyde 3-phosphate | cytosol | 4.1.2.4 | WP_085583030.1 or WP_085585651.1 | -
Aldehyde dehydrogenase (acetaldehyde, NAD) | Acetaldehyde + H2O + Nicotinamide adenine dinucleotide => Acetate + 2 H+ + Nicotinamide adenine dinucleotide - reduced | cytosol | 1.2.1.5 | WP_085578834.1 or WP_085578902.1 or WP_085583172.1 or WP_085585864.1 | -
Aldehyde dehydrogenase (acetaldehyde, NADP) | Acetaldehyde + H2O + Nicotinamide adenine dinucleotide phosphate => Acetate + 2 H+ + Nicotinamide adenine dinucleotide phosphate - reduced | cytosol | 1.2.1.5 | WP_085585864.1 | -
Phosphopentomutase 2 (deoxyribose) | 2-Deoxy-D-ribose 1-phosphate <=> 2-Deoxy-D-ribose 5-phosphate | cytosol | 5.4.2.7 | WP_085583028.1 | -
D(-)-tartrate dehydratase | D-tartrate => H2O + Oxaloacetate | cytosol | 4.2.1.81 | WP_085580907.1 or WP_085585523.1 | -
Formyl-CoA Transferase | Formyl-CoA + Oxalate <=> Formate + Oxalyl-CoA | cytosol | 2.8.3.16 | WP_085579581.1 or WP_085586357.1 | -
Fructose-1-phosphate kinase | ATP + D-Fructose 1-phosphate => ADP + D-Fructose 1,6-bisphosphate + H+ | cytosol | 2.7.1.56 | - | -
Glycerol-2-phosphate phosphatase | Glycerol 2-phosphate + H2O => Glycerol + Phosphate | cytosol | 3.1.3.19 | WP_085581271.1 or WP_085582035.1 | -
Galactarate dehydratase | D-Galactarate => 5-Dehydro-4-deoxy-D-glucarate + H2O | cytosol | 4.2.1.42 | WP_085586333.1 | -
5-dehydro-4-deoxyglucarate aldolase | 5-Dehydro-4-deoxy-D-glucarate => 2-Hydroxy-3-oxopropanoate + Pyruvate | cytosol | 4.1.2.20 | WP_085585631.1 | -
Hydroxypyruvate isomerase | Hydroxypyruvate <=> 2-Hydroxy-3-oxopropanoate | cytosol | 5.3.1.22 | WP_085581289.1 | -
Tartronate semialdehyde reductase | 2-Hydroxy-3-oxopropanoate + H+ + Nicotinamide adenine dinucleotide - reduced <=> (R)-Glycerate + Nicotinamide adenine dinucleotide | cytosol | 1.1.1.60 | WP_085580962.1 or WP_085581575.1 | -
L-galactonate oxidoreductase | L-Galactonate + Nicotinamide adenine dinucleotide => H+ + Nicotinamide adenine dinucleotide - reduced + D-Tagaturonate | cytosol | 1.1.1. | WP_085586329.1 | -
Tagaturonate reductase | D-Altronate + Nicotinamide adenine dinucleotide <=> H+ + Nicotinamide adenine dinucleotide - reduced + D-Tagaturonate | cytosol | 1.1.1.58 | WP_085586331.1 | -
Galactonate dehydratase | D-Galactonate => 2-Dehydro-3-deoxy-D-galactonate + H2O | cytosol | 4.2.1.6 | WP_085584656.1 or WP_085586027.1 | -
2-dehydro-3-deoxygalactonokinase | 2-Dehydro-3-deoxy-D-galactonate + ATP => 2-Dehydro-3-deoxy-D-galactonate 6-phosphate + ADP + H+ | cytosol | 2.7.1.58 | WP_085586025.1 | -
Glucarate dehydratase | D-Glucarate => 5-Dehydro-4-deoxy-D-glucarate + H2O | cytosol | 4.2.1.40 | WP_085585717.1 | -
Galactitol-1-phosphate dehydrogenase | Galactitol 1-phosphate + Nicotinamide adenine dinucleotide <=> H+ + Nicotinamide adenine dinucleotide - reduced + D-Tagatose 6-phosphate | cytosol | 1.1.1.251, 1.1.1. | WP_085583918.1 or WP_085585782.1 | -
Phosphofructokinase | ATP + D-Tagatose 6-phosphate => ADP + H+ + D-Tagatose 1,6-biphosphate | cytosol | 2.7.1.56 | WP_085582152.1 | -
Glucuronate isomerase (D-glucuronate) | D-Glucuronate <=> D-Fructuronate | cytosol | 5.3.1.12 | - | -
Mannonate oxidoreductase | D-Mannonate + Nicotinamide adenine dinucleotide <=> D-Fructuronate + H+ + Nicotinamide adenine dinucleotide - reduced | cytosol | 1.1.1.57 | WP_085585587.1 | -
Hydroxypyruvate reductase (NADH) | H+ + Hydroxypyruvate + Nicotinamide adenine dinucleotide - reduced => (R)-Glycerate + Nicotinamide adenine dinucleotide | cytosol | 1.1.1.81 | WP_085579684.1 or WP_085579730.1 or WP_085580445.1 or WP_085584475.1 | -
Hydroxypyruvate reductase (NADPH) | H+ + Hydroxypyruvate + Nicotinamide adenine dinucleotide phosphate - reduced => (R)-Glycerate + Nicotinamide adenine dinucleotide phosphate | cytosol | 1.1.1.81 | WP_085579730.1 or WP_085584475.1 | -
L-idonate 5-dehydrogenase | 5-Dehydro-D-gluconate + H+ + Nicotinamide adenine dinucleotide - reduced <=> L-Idonate + Nicotinamide adenine dinucleotide | cytosol | 1.1.1.366 | WP_085585597.1 | -
L-indonate 5-dehydrogenase (NADP) | 5-Dehydro-D-gluconate + H+ + Nicotinamide adenine dinucleotide phosphate - reduced => L-Idonate + Nicotinamide adenine dinucleotide phosphate | cytosol | 1.1.1.264 | WP_085585597.1 | -
Ketoinositol reductase | Myo-Inositol + Nicotinamide adenine dinucleotide phosphate <=> H+ + Nicotinamide adenine dinucleotide phosphate - reduced + 2-Inosose | cytosol | - | WP_085583680.1 or WP_085584223.1 | -
Malate decarboxylating oxidoreductase (decarboxylating) | D-Malate + Nicotinamide adenine dinucleotide => CO2 + Nicotinamide adenine dinucleotide - reduced + Pyruvate | cytosol | 1.1.1.83 | WP_085580320.1 or WP_085580322.1 | -
2-methylcitrate dehydratase | 2-Methylcitrate => Cis-2-Methylaconitate + H2O | cytosol | 4.2.1.79 | - | -
2-methylisocitrate dehydratase | Cis-2-Methylaconitate + H2O <=> Methylisocitrate | cytosol | 4.2.1.99 | WP_085579520.1 | -
Maltodextrin glucosidase (maltoheptaose) | H2O + Maltoheptaose => D-Glucose + Maltohexaose | cytosol | 3.2.1.20 | WP_085585372.1 | -
Maltodextrin glucosidase (maltohexaose) | H2O + Maltohexaose => D-Glucose + Maltopentaose | cytosol | 3.2.1.20 | WP_085585372.1 | -
Maltodextrin glucosidase (maltopentaose) | H2O + Maltopentaose => D-Glucose + Maltotetraose | cytosol | 3.2.1.74 | WP_085585372.1 | -
Maltodextrin glucosidase (maltotetraose) | H2O + Maltotetraose => D-Glucose + Maltotriose | cytosol | - | WP_085585372.1 | -
Maltodextrin glucosidase (maltotriose) | H2O + Maltotriose => D-Glucose + Maltose | cytosol | 3.2.1.20 | WP_085585372.1 | -
Maltose trehalose isomerase | Trehalose <=> Maltose | cytosol | 5.4.99.16 | WP_085585984.1 | -
D-mannonate hydrolyase | D-Mannonate => 2-Dehydro-3-deoxy-D-gluconate + H2O | cytosol | 4.2.1.8 | WP_085585242.1 or WP_085585589.1 | -
Phenylacetate-CoA ligase | ATP + Coenzyme A + Phenylacetic acid => AMP + Phenylacetyl-CoA + Diphosphate | cytosol | 6.2.1.30 | WP_085579530.1 | -
Ring 1,2-phenylacetyl-CoA epoxidase (NADPH) | H+ + Nicotinamide adenine dinucleotide phosphate - reduced + O2 + Phenylacetyl-CoA => H2O + Nicotinamide adenine dinucleotide phosphate + Ring 1,2-epoxyphenylacetyl-CoA | cytosol | - | - | -
Ring 1,2-epoxyphenylacetyl-CoA isomerase (oxepin-CoA forming) | Ring 1,2-epoxyphenylacetyl-CoA <=> 2-oxepin-2(3H)-ylideneacetyl-CoA | cytosol | - | WP_085578867.1 | -
Oxepin-CoA hydrolase/ 3-oxo-5,6-dehydrosuberyl-CoA semialdehyde dehydrogenase (NADP+) | 2-oxepin-2(3H)-ylideneacetyl-CoA + 2 H2O + Nicotinamide adenine dinucleotide phosphate => 3-oxo-5,6-dehydrosuberyl-CoA + 2 H+ + Nicotinamide adenine dinucleotide phosphate - reduced | cytosol | - | - | -
3-oxo-5,6-dehydrosuberyl-CoA thiolase | 3-oxo-5,6-dehydrosuberyl-CoA + Coenzyme A => 2,3-dehydroadipyl-CoA + Acetyl-CoA | cytosol | 2.3.1.223 | WP_085578867.1 and WP_085583508.1 | -
2,3-dehydroadipyl-CoA hydratase | 2,3-dehydroadipyl-CoA + H2O <=> (3S)-3-Hydroxyadipyl-CoA | cytosol | 4.2.1.17 | WP_085581551.1 or WP_085585179.1 | -
3-hydroxyadipyl-CoA dehydrogenase (NAD+) | (3S)-3-Hydroxyadipyl-CoA + Nicotinamide adenine dinucleotide <=> H+ + Nicotinamide adenine dinucleotide - reduced + 3-Oxoadipyl-CoA | cytosol | 1.1.1.35 | - | -
Phosphoglycolate phosphatase | 2-Phosphoglycolate + H2O => Glycolate + Phosphate | cytosol | 3.1.3.18 | WP_085583230.1 or WP_085583834.1 or WP_085585041.1 or WP_085585803.1 | -
Glycolate oxidase | Glycolate + Ubiquinone-8 => Glyoxylate + Ubiquinol-8 | cytosol | - | (WP_085579324.1 and WP_085579856.1) or (WP_085579324.1 and WP_085579325.1 and WP_085579856.1) | -
Glycolate oxidase | Glycolate + Menaquinone 8 => Glyoxylate + Menaquinol 8 | cytosol | - | (WP_085579324.1 and WP_085579856.1) or (WP_085579324.1 and WP_085579325.1 and WP_085579856.1) | -
Glycolate oxidase | 2-Demethylmenaquinone 8 + Glycolate => 2-Demethylmenaquinol 8 + Glyoxylate | cytosol | - | (WP_085579324.1 and WP_085579856.1) or (WP_085579324.1 and WP_085579325.1 and WP_085579856.1) | -
Phosphoglucomutase | D-Glucose 1-phosphate <=> D-Glucose 6-phosphate | cytosol | 5.4.2.5 | WP_085580201.1 or WP_085581867.1 or WP_085583834.1 or WP_085584076.1 | -
Phosphomannomutase | D-Mannose 1-phosphate <=> D-Mannose 6-phosphate | cytosol | 5.4.2.8 | WP_085584076.1 | -
Mannose 6-phosphate phosphatase | H2O + D-Mannose 6-phosphate => D-Mannose + Phosphate | cytosol | - | WP_085581071.1 | -
Hexokinase (D-mannose:ATP) | ATP + D-Mannose => ADP + H+ + D-Mannose 6-phosphate | cytosol | 2.7.1.7 | - | -
L-rhamnose isomerase | L-Rhamnose <=> L-Rhamnulose | cytosol | 5.3.1.14 | WP_085585599.1 | -
Rhamnulokinase | ATP + L-Rhamnulose => ADP + H+ + L-Rhamnulose 1-phosphate | cytosol | 2.7.1.5 | - | -
Sucrose hydrolyzing enzyme | H2O + Sucrose => D-Fructose + D-Glucose | cytosol | 3.2.1.48 | WP_085585372.1 | -
Hexokinase (D-fructose:ATP) | ATP + D-Fructose => ADP + D-Fructose 6-phosphate + H+ | cytosol | 2.7.1.4 | WP_085579486.1 or WP_085583397.1 | -
UDPglucose 4-epimerase | UDPglucose <=> UDPgalactose | cytosol | 5.1.3.2 | WP_085578715.1 or WP_085581816.1 or WP_085586253.1 | -
Uridine hydrolase | H2O + Uridine => D-Ribose + Uracil | cytosol | 3.2.2.3 | WP_085586389.1 | -
Xylose isomerase | D-Xylose <=> D-Xylulose | cytosol | 5.3.1.5 | - | -
Xylulokinase | ATP + D-Xylulose => ADP + H+ + D-Xylulose 5-phosphate | cytosol | 2.7.1.17 | WP_085579399.1 or WP_085586483.1 | -
Gamma-glutamyl-gamma aminobutyric acid dehydrogenase | Gamma-glutamyl-gamma-butyraldehyde + H2O + Nicotinamide adenine dinucleotide phosphate <=> Gamma-glutamyl-gamma aminobutyric acid + 2 H+ + Nicotinamide adenine dinucleotide phosphate - reduced | cytosol | 1.2.1.- | - | -
Gamma-glutamyl-gamma-aminobutyric acid hydrolase | Gamma-glutamyl-gamma aminobutyric acid + H2O => 4-Aminobutanoate + L-Glutamate | cytosol | 3.5.1.94 | WP_085580514.1 | -
Gamma glutamyl putrescine synthase | ATP + L-Glutamate + Putrescine => ADP + Gamma-glutamyl-putrescine + H+ + Phosphate | cytosol | 6.3.1.11 | WP_085583406.1 | -
Gamma glutamyl putrescine oxidase | Gamma-glutamyl-putrescine + H2O + O2 => Gamma-glutamyl-gamma-butyraldehyde + Hydrogen peroxide + Ammonium | cytosol | - | WP_085583412.1 | -

Subsystem: Alternate Carbon Metabolism